# Caprolactam degradation - Lysobacter enzymogenes M497-1
KEGG pathway lem00930
Organism: Lysobacter enzymogenes M497-1 (Prokaryotes > Bacteria > other Gammaproteobacteria > Lysobacter)
Projected from a reference pathway through KEGG orthologs, so not all of it need apply to this organism.
Class: Metabolism > Xenobiotics biodegradation and metabolism

[Reactions]
5-Carboxy-2-pentenoyl-CoA => (3S)-3-Hydroxyadipyl-CoA. 5-Carboxy-2-pentenoyl-CoA + H2O <=> (3S)-3-Hydroxyadipyl-CoA (R06942, EC 4.2.1.17). Catalysed by 3-hydroxyacyl-CoA dehydrogenase / enoyl-CoA hydratase / 3-hydroxybutyryl-CoA epimerase: LEN_3265.
(3S)-3-Hydroxyadipyl-CoA => 3-Oxoadipyl-CoA. (3S)-3-Hydroxyadipyl-CoA + NAD+ <=> 3-Oxoadipyl-CoA + NADH + H+ (R06941, EC 1.1.1.35). Catalysed by 3-hydroxyacyl-CoA dehydrogenase / enoyl-CoA hydratase / 3-hydroxybutyryl-CoA epimerase: LEN_3265.
